Organism: Caballeronia arvi. Proteins placed by automatic annotation (unreviewed entries).

Sub-pathway: dUMP from dCTP (dUTP route)
Step 1 of 2: dCTP deaminase (EC 3.5.4.13). Genes: dcd (AWB74_00711, A0A158FL05)
  dCTP + H2O + H(+) = dUTP + NH4(+) [RHEA:22680]
Step 2 of 2: dUTP diphosphatase (EC 3.6.1.23). Genes: dut (AWB74_00627, A0A158FGX0)
  dUTP + H2O = dUMP + diphosphate + H(+) [RHEA:10248]

Pathway: dUMP biosynthesis (pyrimidine metabolism) in Caballeronia arvi.
